Organism: Equus caballus

Receptors in cell-cell communication lists:
- NCAM1: listed by ConnectomeDB2025; inferred from the human pair; PMID 16226035
- ROBO1: listed by ConnectomeDB2025; inferred from the human pair; PMID 16226035
- [this ligand]: listed by ConnectomeDB2025; inferred from the human pair; PMID 16226035

Ligand: ROBO3